Tricarboxylic acid cycle in Adlercreutzia mucosicola

Class: Carbohydrate metabolism. Proteins placed by automatic annotation (unreviewed entries).

Other members. Genes: GKZ27_09330 (A0A6N8JS56)
